MapMan bin: RNA biosynthesis > RNA polymerase II-dependent transcription > transcription co-activation > MEDIATOR complex > head module > component *(MED22)
Species: Solanum tuberosum
Database: MapMan bin assignment (Mercator4 v7, UniTato)
Identifier: 14.3.4.5.1.8
Parent bin: RNA biosynthesis > RNA polymerase II-dependent transcription > transcription co-activation > MEDIATOR complex > head module

Genes assigned to this bin (1):
- Soltu.DM.03G022480
